Guanine degradation in Planktothrix paucivesiculata PCC 9631

Class: Purine metabolism. Proteins placed by automatic annotation (unreviewed entries).

Sub-pathway: xanthine from guanine
Step 1 of 1: guanine deaminase (EC 3.5.4.3). Genes: guaD (PL9631_740010, A0A7Z9E504)
  guanine + H2O + H(+) = xanthine + NH4(+) [RHEA:14665]
